Organism: Amborella trichopoda
Source: MapMan bin assignment (PLAZA 5.0)

Genes assigned to this bin (1):
- ATR0661G010

MapMan bin: Cell wall organisation > pectin > homogalacturonan > biosynthesis > GAUT1:GAUT7 galacturonosyltransferase heterodimer > component GAUT1
Identifier: 21.3.1.1.1.1
Parent bin: Cell wall organisation > pectin > homogalacturonan > biosynthesis > GAUT1:GAUT7 galacturonosyltransferase heterodimer
